# Lipoic acid metabolism - Marinobacter shengliensis
KEGG pathway mshe00785
Organism: Marinobacter shengliensis (Prokaryotes > Bacteria > other Gammaproteobacteria > Marinobacter)
The steps and any description are KEGG's general ones. This genome's genes are matched to them by orthology.
Class: Metabolism > Metabolism of cofactors and vitamins

Pyruvate oxidation, pyruvate => acetyl-CoA (module M00307, complete in this genome):
Step 1: Pyruvate + Thiamin diphosphate => 2-(alpha-Hydroxyethyl)thiamine diphosphate. Pyruvate + Thiamin diphosphate <=> 2-(alpha-Hydroxyethyl)thiamine diphosphate + CO2 (R00014, EC 1.2.4.1). Catalysed by pyruvate dehydrogenase E1 component: aceE (MAALD49_32810).
Step 2: 2-(alpha-Hydroxyethyl)thiamine diphosphate + Enzyme N6-(lipoyl)lysine <=> [Dihydrolipoyllysine-residue acetyltransferase] S-acetyldihydrolipoyllysine + Thiamin diphosphate (R03270, EC 1.2.4.1). Catalysed by pyruvate dehydrogenase E1 component: aceE.
Step 3: [Dihydrolipoyllysine-residue acetyltransferase] S-acetyldihydrolipoyllysine => Acetyl-CoA + Enzyme N6-(dihydrolipoyl)lysine. Acetyl-CoA + Enzyme N6-(dihydrolipoyl)lysine <=> CoA + [Dihydrolipoyllysine-residue acetyltransferase] S-acetyldihydrolipoyllysine (R02569, EC 2.3.1.12). Catalysed by pyruvate dehydrogenase E2 component (dihydrolipoyllysine-residue acetyltransferase): aceF (MAALD49_32800).
* Alternative to steps 1-3: Pyruvate => Acetyl-CoA. Pyruvate + CoA + NAD+ <=> Acetyl-CoA + CO2 + NADH + H+ (R00209, EC 1.2.1.104). Catalysed by pyruvate dehydrogenase E1 component: aceE; dihydrolipoyl dehydrogenase: lpdG (MAALD49_21810), MAALD49_34650; pyruvate dehydrogenase E2 component (dihydrolipoyllysine-residue acetyltransferase): aceF. Alternatively: 2 Reduced ferredoxin + Acetyl-CoA + CO2 + 2 H+ <=> 2 Oxidized ferredoxin + Pyruvate + CoA (R01196, EC 1.2.7.1). Catalysed by pyruvate-ferredoxin/flavodoxin oxidoreductase: nifJ (MAALD49_36140). Alternatively: Pyruvate + CoA + Oxidized flavodoxin <=> Acetyl-CoA + CO2 + Reduced flavodoxin (R10866, EC 1.2.8.1). Catalysed by pyruvate-ferredoxin/flavodoxin oxidoreductase: nifJ.
Step 4: Enzyme N6-(dihydrolipoyl)lysine <=> Enzyme N6-(lipoyl)lysine. Enzyme N6-(dihydrolipoyl)lysine + NAD+ <=> Enzyme N6-(lipoyl)lysine + NADH + H+ (R07618, EC 1.8.1.4). Catalysed by dihydrolipoyl dehydrogenase: lpdG, MAALD49_34650.

Lipoic acid biosynthesis, plants and bacteria, octanoyl-ACP => dihydrolipoyl-E2/H (module M00881, complete in this genome):
Step 1: Octanoyl-[acp] => [Lipoyl-carrier protein E2]-N6-octanoyl-L-lysine. Octanoyl-[acp] + Lipoyl-carrier protein E2 <=> [Lipoyl-carrier protein E2]-N6-octanoyl-L-lysine + Acyl-carrier protein (R12427, EC 2.3.1.181). Catalysed by lipoyl(octanoyl) transferase: lipB (MAALD49_09400).
Step 2: [Lipoyl-carrier protein E2]-N6-octanoyl-L-lysine => Enzyme N6-(dihydrolipoyl)lysine. [Lipoyl-carrier protein E2]-N6-octanoyl-L-lysine + [Fe-S] cluster scaffold protein carrying a [4Fe-4S]2+ cluster + 2 S-Adenosyl-L-methionine + 2 Reduced [2Fe-2S] ferredoxin + 8 H+ <=> Enzyme N6-(dihydrolipoyl)lysine + [Fe-S] cluster scaffold protein + 2 Hydrogen sulfide + 4 Fe2+ + 2 L-Methionine + 2 5'-Deoxyadenosine + 2 Oxidized [2Fe-2S] ferredoxin (R12423, EC 2.8.1.8). Catalysed by lipoyl synthase: lipA (MAALD49_09720).
Step 3: From the substrate of step 1: Octanoyl-[acp] => [Glycine cleavage system H]-N6-octanoyl-L-lysine. Octanoyl-[acp] + Glycine cleavage system H <=> [Glycine cleavage system H]-N6-octanoyl-L-lysine + Acyl-carrier protein (R12428, EC 2.3.1.181). Catalysed by lipoyl(octanoyl) transferase: lipB.
Step 4: [Glycine cleavage system H]-N6-octanoyl-L-lysine => Dihydrolipoylprotein. [Glycine cleavage system H]-N6-octanoyl-L-lysine + [Fe-S] cluster scaffold protein carrying a [4Fe-4S]2+ cluster + 2 S-Adenosyl-L-methionine + 2 Reduced [2Fe-2S] ferredoxin + 8 H+ <=> Dihydrolipoylprotein + [Fe-S] cluster scaffold protein + 2 Hydrogen sulfide + 4 Fe2+ + 2 L-Methionine + 2 5'-Deoxyadenosine + 2 Oxidized [2Fe-2S] ferredoxin (R12424, EC 2.8.1.8). Catalysed by lipoyl synthase: lipA.

Further reactions:
* Dihydrolipoylprotein <=> Lipoylprotein. Dihydrolipoylprotein + NAD+ <=> Lipoylprotein + NADH + H+ (R03815, EC 1.8.1.4). Catalysed by dihydrolipoyl dehydrogenase: lpdG, MAALD49_34650.
* Links Enzyme N6-(dihydrolipoyl)lysine + 2-Methylpropanoyl-CoA and [Dihydrolipoyllysine-residue (2-methylpropanoyl)transferase] S-(2-methylpropanoyl)dihydrolipoyllysine. 2-Methylpropanoyl-CoA + Enzyme N6-(dihydrolipoyl)lysine <=> CoA + [Dihydrolipoyllysine-residue (2-methylpropanoyl)transferase] S-(2-methylpropanoyl)dihydrolipoyllysine (R02662, EC 2.3.1.168). Catalysed by 2-oxoisovalerate dehydrogenase E2 component (dihydrolipoyl transacylase): MAALD49_11360.
* Links Enzyme N6-(dihydrolipoyl)lysine + (S)-2-Methylbutanoyl-CoA and [Dihydrolipoyllysine-residue (2-methylpropanoyl)transferase] S-(2-methylbutanoyl)dihydrolipoyllysine. (S)-2-Methylbutanoyl-CoA + Enzyme N6-(dihydrolipoyl)lysine <=> CoA + [Dihydrolipoyllysine-residue (2-methylpropanoyl)transferase] S-(2-methylbutanoyl)dihydrolipoyllysine (R03174, EC 2.3.1.168). Catalysed by 2-oxoisovalerate dehydrogenase E2 component (dihydrolipoyl transacylase): MAALD49_11360.
* Links Enzyme N6-(dihydrolipoyl)lysine + 3-Methylbutanoyl-CoA and [Dihydrolipoyllysine-residue (2-methylpropanoyl)transferase] S-(3-methylbutanoyl)dihydrolipoyllysine. 3-Methylbutanoyl-CoA + Enzyme N6-(dihydrolipoyl)lysine <=> CoA + [Dihydrolipoyllysine-residue (2-methylpropanoyl)transferase] S-(3-methylbutanoyl)dihydrolipoyllysine (R04097, EC 2.3.1.168). Catalysed by 2-oxoisovalerate dehydrogenase E2 component (dihydrolipoyl transacylase): MAALD49_11360.
* 2-Oxoglutarate + Thiamin diphosphate => 3-Carboxy-1-hydroxypropyl-ThPP. 2-Oxoglutarate + Thiamin diphosphate <=> 3-Carboxy-1-hydroxypropyl-ThPP + CO2 (R00621, EC 1.2.4.2). Catalysed by 2-oxoglutarate dehydrogenase E1 component: sucA (MAALD49_21830).
* 3-Carboxy-1-hydroxypropyl-ThPP + Enzyme N6-(lipoyl)lysine <=> [Dihydrolipoyllysine-residue succinyltransferase] S-succinyldihydrolipoyllysine + Thiamin diphosphate (R03316, EC 1.2.4.2). Catalysed by 2-oxoglutarate dehydrogenase E1 component: sucA.
* Links Thiamin diphosphate + 3-Methyl-2-oxobutanoic acid and 2-Methyl-1-hydroxypropyl-ThPP. 3-Methyl-2-oxobutanoic acid + Thiamin diphosphate <=> 2-Methyl-1-hydroxypropyl-ThPP + CO2 (R07599, EC 1.2.4.4). Catalysed by 2-oxoisovalerate dehydrogenase E1 component subunit alpha: MAALD49_11340; 2-oxoisovalerate dehydrogenase E1 component subunit beta: MAALD49_11350.
* Links 2-Methyl-1-hydroxypropyl-ThPP + Enzyme N6-(lipoyl)lysine and Thiamin diphosphate + [Dihydrolipoyllysine-residue (2-methylpropanoyl)transferase] S-(2-methylpropanoyl)dihydrolipoyllysine. 2-Methyl-1-hydroxypropyl-ThPP + Enzyme N6-(lipoyl)lysine <=> [Dihydrolipoyllysine-residue (2-methylpropanoyl)transferase] S-(2-methylpropanoyl)dihydrolipoyllysine + Thiamin diphosphate (R07600, EC 1.2.4.4). Catalysed by 2-oxoisovalerate dehydrogenase E1 component subunit alpha: MAALD49_11340; 2-oxoisovalerate dehydrogenase E1 component subunit beta: MAALD49_11350.
* Links Thiamin diphosphate + 4-Methyl-2-oxopentanoate and 3-Methyl-1-hydroxybutyl-ThPP. 4-Methyl-2-oxopentanoate + Thiamin diphosphate <=> 3-Methyl-1-hydroxybutyl-ThPP + CO2 (R07601, EC 1.2.4.4). Catalysed by 2-oxoisovalerate dehydrogenase E1 component subunit alpha: MAALD49_11340; 2-oxoisovalerate dehydrogenase E1 component subunit beta: MAALD49_11350.
* Links 3-Methyl-1-hydroxybutyl-ThPP + Enzyme N6-(lipoyl)lysine and Thiamin diphosphate + [Dihydrolipoyllysine-residue (2-methylpropanoyl)transferase] S-(3-methylbutanoyl)dihydrolipoyllysine. 3-Methyl-1-hydroxybutyl-ThPP + Enzyme N6-(lipoyl)lysine <=> [Dihydrolipoyllysine-residue (2-methylpropanoyl)transferase] S-(3-methylbutanoyl)dihydrolipoyllysine + Thiamin diphosphate (R07602, EC 1.2.4.4). Catalysed by 2-oxoisovalerate dehydrogenase E1 component subunit alpha: MAALD49_11340; 2-oxoisovalerate dehydrogenase E1 component subunit beta: MAALD49_11350.
* Links Thiamin diphosphate + (S)-3-Methyl-2-oxopentanoic acid and 2-Methyl-1-hydroxybutyl-ThPP. (S)-3-Methyl-2-oxopentanoic acid + Thiamin diphosphate <=> 2-Methyl-1-hydroxybutyl-ThPP + CO2 (R07603, EC 1.2.4.4). Catalysed by 2-oxoisovalerate dehydrogenase E1 component subunit alpha: MAALD49_11340; 2-oxoisovalerate dehydrogenase E1 component subunit beta: MAALD49_11350.
* Links 2-Methyl-1-hydroxybutyl-ThPP + Enzyme N6-(lipoyl)lysine and Thiamin diphosphate + [Dihydrolipoyllysine-residue (2-methylpropanoyl)transferase] S-(2-methylbutanoyl)dihydrolipoyllysine. 2-Methyl-1-hydroxybutyl-ThPP + Enzyme N6-(lipoyl)lysine <=> [Dihydrolipoyllysine-residue (2-methylpropanoyl)transferase] S-(2-methylbutanoyl)dihydrolipoyllysine + Thiamin diphosphate (R07604, EC 1.2.4.4). Catalysed by 2-oxoisovalerate dehydrogenase E1 component subunit alpha: MAALD49_11340; 2-oxoisovalerate dehydrogenase E1 component subunit beta: MAALD49_11350.
* [Dihydrolipoyllysine-residue succinyltransferase] S-glutaryldihydrolipoyllysine => Enzyme N6-(dihydrolipoyl)lysine + Glutaryl-CoA. Glutaryl-CoA + Enzyme N6-(dihydrolipoyl)lysine <=> CoA + [Dihydrolipoyllysine-residue succinyltransferase] S-glutaryldihydrolipoyllysine (R02571, EC 2.3.1.61). Catalysed by 2-oxoglutarate dehydrogenase E2 component (dihydrolipoamide succinyltransferase): sucB (MAALD49_21820).
* [Dihydrolipoyllysine-residue succinyltransferase] S-succinyldihydrolipoyllysine => Succinyl-CoA + Enzyme N6-(dihydrolipoyl)lysine. Succinyl-CoA + Enzyme N6-(dihydrolipoyl)lysine <=> CoA + [Dihydrolipoyllysine-residue succinyltransferase] S-succinyldihydrolipoyllysine (R02570, EC 2.3.1.61). Catalysed by 2-oxoglutarate dehydrogenase E2 component (dihydrolipoamide succinyltransferase): sucB.

Other genes on the map:
* gcvH (MAALD49_07950): glycine cleavage system H protein [K02437]

Modules complete in this genome:
* Pyruvate oxidation, pyruvate => acetyl-CoA (M00307)
* Lipoic acid biosynthesis, plants and bacteria, octanoyl-ACP => dihydrolipoyl-E2/H (M00881)
